A KEGG organism pathway
Organism: Acinetobacter wanghuae (Prokaryotes > Bacteria > other Gammaproteobacteria > Acinetobacter)
Genes are placed on KEGG's reference pathway by orthology. The organism may not use every step.

## Reactions
- 1D-myo-Inositol 3-phosphate => myo-Inositol. 1D-myo-Inositol 3-phosphate + H2O <=> myo-Inositol + Orthophosphate (R01187, EC 3.1.3.25). Catalysed by myo-inositol-1(or 4)-monophosphatase: GFH30_11430.
- Inositol 1-phosphate => myo-Inositol. Inositol 1-phosphate + H2O <=> myo-Inositol + Orthophosphate (R01185, EC 3.1.3.25). Catalysed by myo-inositol-1(or 4)-monophosphatase: GFH30_11430.
- Glycerone phosphate => D-Glyceraldehyde 3-phosphate. D-Glyceraldehyde 3-phosphate <=> Glycerone phosphate (R01015, EC 5.3.1.1). Catalysed by triosephosphate isomerase (TIM): GFH30_12010.
- myo-Inositol 4-phosphate => myo-Inositol. myo-Inositol 4-phosphate + H2O <=> myo-Inositol + Orthophosphate (R01186, EC 3.1.3.25). Catalysed by myo-inositol-1(or 4)-monophosphatase: GFH30_11430.

The pathway described above: Inositol phosphate metabolism - Acinetobacter wanghuae
KEGG pathway awg00562
Class: Metabolism > Carbohydrate metabolism
